Naphthalene degradation - Acinetobacter dispersus
KEGG pathway ads00626
Organism: Acinetobacter dispersus (Prokaryotes > Bacteria > other Gammaproteobacteria > Acinetobacter)
The steps and any description are KEGG's general ones. This genome's genes are matched to them by orthology.
Only part of this genome's gene assignments is listed here.
Class: Metabolism > Xenobiotics biodegradation and metabolism

## Reactions
1-Hydroxymethylnaphthalene => 1-Naphthaldehyde. 1-Hydroxymethylnaphthalene + NAD+ <=> 1-Naphthaldehyde + NADH + H+ (R06917, EC 1.1.1.1). Catalysed by S-(hydroxymethyl)glutathione dehydrogenase / alcohol dehydrogenase: FPL17_04755.
(2-Naphthyl)methanol => 2-Naphthaldehyde. (2-Naphthyl)methanol + NAD+ <=> 2-Naphthaldehyde + NADH + H+ (R06927, EC 1.1.1.1). Catalysed by S-(hydroxymethyl)glutathione dehydrogenase / alcohol dehydrogenase: FPL17_04755.
